A KEGG organism pathway
Organism: Pantherophis guttatus (corn snake) (Eukaryotes > Animals > Reptiles > Squamata)
Projected from a reference pathway through KEGG orthologs, so not all of it need apply to this organism.

Reaction sequence 1 (genes listed for only part of it)
1) Heparan sulfate <=> (GlcA)2 (GlcN)1 (GlcNAc)1 (LIdoA)1 (S)4. Heparan sulfate + H2O <=> Heparan sulfate + G13034 (R07811, EC 3.2.1.166, 3.2.1.-). Catalysed by heparanase: HPSE (117673663); heparanase 2: HPSE2 (117678583).
2) (GlcA)2 (GlcN)1 (GlcNAc)1 (LIdoA)1 (S)4 => (GlcA)2 (GlcN)1 (GlcNAc)1 (LIdoA)1 (S)3. G13034 + H2O <=> G13035 + Sulfate (R07812, EC 3.1.6.13). Catalysed by iduronate 2-sulfatase: IDS (117677977).
3) (GlcA)2 (GlcN)1 (GlcNAc)1 (LIdoA)1 (S)3 => (GlcA)2 (GlcN)1 (GlcNAc)1 (S)3. G13035 + H2O <=> G13036 + L-Iduronic acid (R07813, EC 3.2.1.76). Catalysed by L-iduronidase: IDUA (117661663).
4) (GlcA)2 (GlcN)1 (GlcNAc)1 (S)3 => (GlcA)2 (GlcN)1 (GlcNAc)1 (S)2. G13036 + H2O <=> G13037 + Sulfate (R07814, EC 3.10.1.1). Catalysed by N-sulfoglucosamine sulfohydrolase: SGSH (117662998).
5) (GlcA)2 (GlcN)1 (GlcNAc)1 (S)2 => (GlcA)2 (GlcNAc)2 (S)2. Acetyl-CoA + G13037 <=> CoA + G13038 (R07815, EC 2.3.1.78). Catalysed by heparan-alpha-glucosaminide N-acetyltransferase: HGSNAT (117664776).
6) (GlcA)2 (GlcNAc)2 (S)2 => (GlcA)2 (GlcNAc)1 (S)2. G13038 + H2O <=> G13039 + N-Acetyl-D-glucosamine (R07816, EC 3.2.1.50). Catalysed by alpha-N-acetylglucosaminidase: NAGLU (117664588).
7) (GlcA)2 (GlcNAc)1 (S)2 => (GlcA)2 (GlcNAc)1 (S)1. Reaction R07817. No gene is listed for this step.
8) (GlcA)2 (GlcNAc)1 (S)1 => (GlcA)1 (GlcNAc)1 (S)1. G13040 + H2O <=> G09660 + D-Glucuronate (R07818, EC 3.2.1.31). Catalysed by beta-glucuronidase: GUSB (117667534).
9) (GlcA)1 (GlcNAc)1 (S)1 => (GlcA)1 (GlcNAc)1. G09660 + H2O <=> G02632 + Sulfate (R07819, EC 3.1.6.14). Catalysed by N-acetylglucosamine-6-sulfatase: GNS (117655550), 117676051.

Reaction sequence 2 (genes listed for only part of it)
1) Keratan sulfate => (Gal)2 (GlcNAc)2 (S)3. Reaction R07805. No gene is listed for this step.
2) (Gal)2 (GlcNAc)2 (S)3 => (Gal)2 (GlcNAc)2 (S)2. G01945 + H2O <=> G01977 + Sulfate (R07806, EC 3.1.6.4). Catalysed by N-acetylgalactosamine-6-sulfatase: GALNS (117671022).
3) (Gal)2 (GlcNAc)2 (S)2 => (Gal)1 (GlcNAc)2 (S)2. G01977 + H2O <=> G13073 + D-Galactose (R07807, EC 3.2.1.23). Catalysed by beta-galactosidase: GLB1 (117656119), 132710262.
4) (Gal)1 (GlcNAc)2 (S)2 => (Gal)1 (GlcNAc)2 (S)1. G13073 + H2O <=> G13074 + Sulfate (R07808, EC 3.1.6.14). Catalysed by N-acetylglucosamine-6-sulfatase: GNS, 117676051.
5) (Gal)1 (GlcNAc)2 (S)1 => (Gal)1 (GlcNAc)1 (S)1. G13074 + H2O <=> G01391 + N-Acetyl-D-glucosamine (R07809, EC 3.2.1.52). Catalysed by hexosaminidase: HEXA (117674533), HEXB (117679308).
Alternative to steps 4-5: (Gal)1 (GlcNAc)2 (S)2 => (Gal)1 (GlcNAc)1 (S)1. G13073 + H2O <=> G01391 + N-Acetyl-D-glucosamine 6-sulfate (R07810, EC 3.2.1.52). Catalysed by hexosaminidase: HEXA, HEXB.

Reaction sequence 3 (genes listed for only part of it)
1) Dermatan sulfate => (GalNAc)2 (GlcA)1 (LIdoA)1 (S)3. Reaction R07820. No gene is listed for this step.
2) (GalNAc)2 (GlcA)1 (LIdoA)1 (S)3 => (GalNAc)2 (GlcA)1 (LIdoA)1 (S)2. G13041 + H2O <=> G13042 + Sulfate (R07821, EC 3.1.6.13). Catalysed by iduronate 2-sulfatase: IDS.
3) (GalNAc)2 (GlcA)1 (LIdoA)1 (S)2 => (GalNAc)2 (GlcA)1 (S)2. G13042 + H2O <=> G12336 + L-Iduronic acid (R07822, EC 3.2.1.76). Catalysed by L-iduronidase: IDUA.
4) (GalNAc)2 (GlcA)1 (S)2 => (GalNAc)2 (GlcA)1 (S)1. G12336 + H2O <=> G13043 + Sulfate (R07823, EC 3.1.6.12). Catalysed by arylsulfatase B: ARSB (117679273).
5) (GalNAc)2 (GlcA)1 (S)1 => DWA-2. G13043 + H2O <=> DWA-2 + N-Acetylgalactosamine (R07824, EC 3.2.1.35). Catalysed by hyaluronoglucosaminidase: 117667820, 117667842, 117678385, HYAL2 (117678984), HYAL1 (117679001), HYAL3 (117679022).

Further reactions
(GalNAc)2 (GlcA)1 (S)2 => DWA-2. G12336 + H2O <=> DWA-2 + N-Acetylgalactosamine 4-sulfate (R07825, EC 3.2.1.35). Catalysed by hyaluronoglucosaminidase: 117667820, 117667842, 117678385, HYAL2, HYAL1, HYAL3.
Hyaluronic acid => (GlcA)2 (GlcNAc)2. Hyaluronic acid + H2O <=> Hyaluronic acid + G00526 (R10905, EC 3.2.1.35). Catalysed by hyaluronoglucosaminidase: 117667820, 117667842, 117678385, HYAL2, HYAL1, HYAL3.
(GlcA)2 (GlcNAc)2 => (GlcA)1 (GlcNAc)2. G00526 + H2O <=> G00711 + D-Glucuronate (R10830, EC 3.2.1.31). Catalysed by beta-glucuronidase: GUSB.

This pathway is Glycosaminoglycan degradation - Pantherophis guttatus (corn snake).
KEGG pathway pgut00531
Class: Metabolism > Glycan biosynthesis and metabolism

Modules complete in this genome
Dermatan sulfate degradation (M00076)
Chondroitin sulfate degradation (M00077)
Heparan sulfate degradation (M00078)
Keratan sulfate degradation (M00079)
